DUMP biosynthesis in Agromyces aureus

Class: Pyrimidine metabolism. Proteins placed by automatic annotation (unreviewed entries).

Sub-pathway: dUMP from dCTP
Step 1 of 1: dCTP deaminase (dUMP-forming) (EC 3.5.4.30). Genes: dcd (ATC03_19170, A0A191WJR6)
  dCTP + 2 H2O = dUMP + NH4(+) + diphosphate [RHEA:19205]

Sub-pathway: dUMP from dCTP (dUTP route)
Step 2 of 2: dUTP diphosphatase (EC 3.6.1.23). Genes: dut (ATC03_09220, A0A191WF70)
  dUTP + H2O = dUMP + diphosphate + H(+) [RHEA:10248]
